50 > 1 > 18
Solanum tuberosum, MapMan bin assignment (Mercator4 v7, UniTato)

Identifier: 50.1.18
Parent bin: Enzyme classification > EC_1 oxidoreductases

Genes assigned to this bin (1):
- Soltu.DM.01G036330
